Organism: Erigeron canadensis
Source: MapMan bin assignment (PLAZA 5.0)

Genes assigned to this bin (1):
- ECA233G0099

MapMan bin: Protein translocation > nucleus > nucleocytoplasmic transport > nuclear pore complex (NPC) > outer ring > scaffold nucleoporin (NUP75/85)
Identifier: 23.5.1.1.1.5
Parent bin: Protein translocation > nucleus > nucleocytoplasmic transport > nuclear pore complex (NPC) > outer ring
